Urea degradation in Sporisorium scitamineum

Class: Nitrogen metabolism. Proteins placed by automatic annotation (unreviewed entries).

Other members. Genes: SSCI77830.1 (A0A0F7SDV4)
